L-serine biosynthesis in Streptomyces pristinaespiralis ATCC 25486

Class: Amino-acid biosynthesis. Proteins placed by automatic annotation (unreviewed entries).

Sub-pathway: L-serine from 3-phospho-D-glycerate
Step 1 of 3: phosphoglycerate dehydrogenase (EC 1.1.1.95); 2-oxoglutarate reductase (EC 1.1.1.399). Genes: SSDG_03368 (B5HDY4)
  (2R)-3-phosphoglycerate + NAD(+) = 3-phosphooxypyruvate + NADH + H(+) [RHEA:12641]
  (R)-2-hydroxyglutarate + NAD(+) = 2-oxoglutarate + NADH + H(+) [RHEA:49612]
Step 2 of 3: phosphoserine transaminase (EC 2.6.1.52). Genes: serC (SSDG_06648, D6X5J1)
  O-phospho-L-serine + 2-oxoglutarate = 3-phosphooxypyruvate + L-glutamate [RHEA:14329]
  4-(phosphooxy)-L-threonine + 2-oxoglutarate = (R)-3-hydroxy-2-oxo-4-phosphooxybutanoate + L-glutamate [RHEA:16573]
Step 3 of 3: phosphoserine phosphatase (EC 3.1.3.3). Genes: SSDG_04400 (B5HGW6)
  O-phospho-L-serine + H2O = L-serine + phosphate [RHEA:21208]
  O-phospho-D-serine + H2O = D-serine + phosphate [RHEA:24873]
